# Thiamine metabolism - Muscardinus avellanarius (hazel dormouse)
KEGG pathway mave00730
Organism: Muscardinus avellanarius (hazel dormouse)
Derived from the reference map by orthology, which does not show that the pathway is active here.
Only part of this genome's gene assignments is listed here.
Class: Metabolism > Metabolism of cofactors and vitamins

Reactions:
- Thiamin triphosphate => Thiamin diphosphate. Thiamin triphosphate + H2O <=> Thiamin diphosphate + Orthophosphate (R00618, EC 3.6.1.28). Catalysed by thiamine-triphosphatase: THTPA (308271622).
